Membrane Lipid Metabolism in Oribacterium parvum ACB1
Subsystem of EMBL GEMs Oribacterium parvum ACB1, a genome-scale metabolic model of Oribacterium parvum ACB1. It holds 35 reactions and 11 genes.
The model file names no subsystems; reactions are grouped by the subsystem or pathway that their identifiers have in BiGG, VMH, KEGG or MetaCyc, so a group may be only a fragment of its pathway.

- 3-Oxooctadecanoyl-CoA + CoA ⇌ Acetyl-CoA + Palmitoyl-CoA (n-C16:0CoA) in the cytosol. Acetyl-CoA acyltransferase (hexadecanoyl-CoA), (r), no gene assigned.
- Acetyl-CoA + Hexanoyl-CoA (n-C6:0CoA) ⇌ 3-Oxooctanoyl-CoA + CoA in the cytosol. Acetyl-CoA C-acyltransferase (hexanoyl-CoA) (r) (EC 2.3.1.9), no gene assigned.
- Acetyl-CoA + Octanoyl-CoA (n-C8:0CoA) ⇌ 3-Oxodecanoyl-CoA + CoA in the cytosol. Acetyl-CoA C-acyltransferase (octanoyl-CoA) (r) (EC 2.3.1.9), no gene assigned.
- 3-Oxodecanoyl-CoA + H+ + NADH ⇌ (S)-3-Hydroxydecanoyl-CoA + NAD+ in the cytosol. 3-hydroxyacyl-CoA dehydrogenase (3-oxodecanoyl-CoA) (EC 1.1.1.35), no gene assigned.
- (S)-3-Hydroxydecanoyl-CoA ⇌ Trans-Dec-2-enoyl-CoA + H2O in the cytosol. 3-hydroxyacyl-CoA dehydratase (3-hydroxydecanoyl-CoA) (EC 4.2.1.74), encoded by HMPREF9625_RS06545.
- Decanoyl-CoA (n-C10:0CoA) + FAD ⇌ Trans-Dec-2-enoyl-CoA + FADH2 in the cytosol. Acyl-CoA dehydrogenase (decanoyl-CoA) (EC 1.3.99.3), no gene assigned.
- (S)-3-Hydroxydecanoyl-CoA + NAD+ → 3-Oxodecanoyl-CoA + H+ + NADH in the cytosol. 3-hydroxyacyl-CoA dehydrogenase (3-oxodecanoyl-CoA) (EC 1.1.1.35), encoded by HMPREF9625_RS06545 or HMPREF9625_RS10445.
- Acetyl-CoA + Tetradecanoyl-CoA (n-C14:0CoA) ⇌ 3-Oxohexadecanoyl-CoA + CoA in the cytosol. Acetyl-CoA C-acyltransferase (tetradecanoyl-CoA) (r) (EC 2.3.1.9), no gene assigned.
- Acetyl-CoA + ATP + Bicarbonate → ADP + H+ + Malonyl-CoA + Phosphate in the cytosol. Acetyl-CoA carboxylase (EC 6.4.1.2), encoded by HMPREF9625_RS05660 and accD and accB and accC.
- Acyl carrier protein + Malonyl-CoA ⇌ CoA + Malonyl-[acyl-carrier protein] in the cytosol. Malonyl-CoA-ACP transacylase (EC 2.3.1.86), encoded by acpP and fabD.
- Acetyl-ACP + H+ + Malonyl-[acyl-carrier protein] → Acyl carrier protein + Acetoacetyl-ACP + CO2 in the cytosol. Beta-ketoacyl-ACP synthase (EC 2.3.1.86), encoded by fabF or HMPREF9625_RS05665.
- Acyl carrier protein + Acetyl-CoA ⇌ Acetyl-ACP + CoA in the cytosol. Acetyl-CoA ACP transacylase (EC 2.3.1.86), encoded by fabF or HMPREF9625_RS05665 or (acpP and HMPREF9625_RS05665).
- Acetyl-CoA + H+ + Malonyl-[acyl-carrier protein] → Acetoacetyl-ACP + CO2 + CoA in the cytosol. Beta-ketoacyl-ACP synthase (2) (EC 2.3.1.180), encoded by fabF or HMPREF9625_RS05665.
- H+ + Malonyl-[acyl-carrier protein] → Acetyl-ACP + CO2 in the cytosol. Malonyl-ACP decarboxylase (EC 4.1.1.87), encoded by fabF or HMPREF9625_RS05665.
- FAD + Hexanoyl-CoA (n-C6:0CoA) ⇌ FADH2 + Trans-Hex-2-enoyl-CoA in the cytosol. Acyl-CoA dehydrogenase (hexanoyl-CoA) (EC 1.3.99.3), no gene assigned.
- (S)-3-Hydroxyhexanoyl-CoA ⇌ H2O + Trans-Hex-2-enoyl-CoA in the cytosol. 3-hydroxyacyl-CoA dehydratase (3-hydroxyhexanoyl-CoA) (EC 4.2.1.74), encoded by HMPREF9625_RS06545.
- FAD + Octanoyl-CoA (n-C8:0CoA) ⇌ FADH2 + Trans-Oct-2-enoyl-CoA in the cytosol. Acyl-CoA dehydrogenase (octanoyl-CoA) (EC 1.3.99.3), no gene assigned.
- (S)-3-Hydroxyoctanoyl-CoA ⇌ H2O + Trans-Oct-2-enoyl-CoA in the cytosol. 3-hydroxyacyl-CoA dehydratase (3-hydroxyoctanoyl-CoA) (EC 4.2.1.74), encoded by HMPREF9625_RS06545.
- Tetradecenoyl-CoA (n-C14:1CoA) ⇌ Trans-Tetradec-2-enoyl-CoA in the cytosol. 3-cis-2-trans-enoyl-CoA isomerase (EC 5.3.3.8), encoded by HMPREF9625_RS06545 or HMPREF9625_RS10445.
- (S)-3-Hydroxytetradecanoyl-CoA ⇌ H2O + Trans-Tetradec-2-enoyl-CoA in the cytosol. 3-hydroxyacyl-CoA dehydratase (3-hydroxytetradecanoyl-CoA) (EC 4.2.1.74), encoded by HMPREF9625_RS06545.
- Hexadecenoyl-CoA (n-C16:1CoA) ⇌ Trans-Hexadec-2-enoyl-CoA in the cytosol. 3-cis-2-trans-enoyl-CoA isomerase (EC 5.3.3.8), encoded by HMPREF9625_RS06545 or HMPREF9625_RS10445.
- (S)-3-Hydroxyhexadecanoyl-CoA ⇌ H2O + Trans-Hexadec-2-enoyl-CoA in the cytosol. 3-hydroxyacyl-CoA dehydratase (3-hydroxyhexadecanoyl-CoA) (EC 4.2.1.74), encoded by HMPREF9625_RS06545.
- Octadecenoyl-CoA (n-C18:1CoA) ⇌ Trans-Octadec-2-enoyl-CoA in the cytosol. 3-cis-2-trans-enoyl-CoA isomerase (EC 5.3.3.8), encoded by HMPREF9625_RS06545 or HMPREF9625_RS10445.
- (S)-3-Hydroxyoctadecanoyl-CoA ⇌ H2O + Trans-Octadec-2-enoyl-CoA in the cytosol. 3-hydroxyacyl-CoA dehydratase (3-hydroxyoctadecanoyl-CoA) (EC 4.2.1.134), encoded by HMPREF9625_RS06545.
- (S)-3-Hydroxybutanoyl-CoA ⇌ Crotonoyl-CoA + H2O in the cytosol. 3-hydroxyacyl-CoA dehydratase (3-hydroxybutanoyl-CoA) (EC 4.2.1.55), encoded by HMPREF9625_RS06545.
- (S)-3-Hydroxybutanoyl-CoA + NAD+ → Acetoacetyl-CoA + H+ + NADH in the cytosol. 3-hydroxyacyl-CoA dehydrogenase (acetoacetyl-CoA) (EC 1.1.1.35), encoded by HMPREF9625_RS06545 or HMPREF9625_RS10445.
- (S)-3-Hydroxyhexanoyl-CoA + NAD+ → 3-Oxohexanoyl-CoA + H+ + NADH in the cytosol. 3-hydroxyacyl-CoA dehydrogenase (3-oxohexanoyl-CoA) (EC 1.1.1.35), encoded by HMPREF9625_RS06545 or HMPREF9625_RS10445.
- (S)-3-Hydroxyoctanoyl-CoA + NAD+ → 3-Oxooctanoyl-CoA + H+ + NADH in the cytosol. 3-hydroxyacyl-CoA dehydrogenase (3-oxooctanoyl-CoA) (EC 1.1.1.35), encoded by HMPREF9625_RS06545 or HMPREF9625_RS10445.
- (S)-3-Hydroxytetradecanoyl-CoA + NAD+ → 3-Oxotetradecanoyl-CoA + H+ + NADH in the cytosol. 3-hydroxyacyl-CoA dehydrogenase (3-oxotetradecanoyl-CoA) (EC 1.1.1.35), encoded by HMPREF9625_RS06545 or HMPREF9625_RS10445.
- (S)-3-Hydroxyhexadecanoyl-CoA + NAD+ → 3-Oxohexadecanoyl-CoA + H+ + NADH in the cytosol. 3-hydroxyacyl-CoA dehydrogenase (3-oxohexadecanoyl-CoA) (EC 1.1.1.35), encoded by HMPREF9625_RS06545 or HMPREF9625_RS10445.
- 3-Oxooctadecanoyl-CoA + H+ + NADH ⇌ (S)-3-Hydroxyoctadecanoyl-CoA + NAD+ in the cytosol. 3-hydroxyacyl-CoA dehydrogenase (3-oxooctadecanoyl-CoA), peroxisomal (EC 1.1.1.35), no gene assigned.
- H2O + 0.02 CDPdiacylglycerol (E coli) → CMP + 2 H+ + 0.02 Phosphatidate (E.coli) in the cytosol. CDP-Diacylglycerol pyrophostatase (Ecoli), no gene assigned.
- CTP + H+ + 0.02 Phosphatidate (E.coli) ⇌ Diphosphate + 0.02 CDPdiacylglycerol (E coli) in the cytosol. CDP-Diacylglycerol synthetase (Ecoli), encoded by HMPREF9625_RS08720.
- 3-Oxododecanoyl-CoA + H+ + NADH ⇌ (S)-3-Hydroxydodecanoyl-CoA + NAD+ in the cytosol. 3-hydroxyacyl-CoA dehydrogenase (3-oxododecanoyl-CoA) (EC 1.1.1.35), no gene assigned.
- (S)-3-Hydroxydodecanoyl-CoA + NAD+ → 3-Oxododecanoyl-CoA + H+ + NADH in the cytosol. 3-hydroxyacyl-CoA dehydrogenase (3-oxododecanoyl-CoA) (EC 1.1.1.35), encoded by HMPREF9625_RS06545 or HMPREF9625_RS10445.